Lysine metabolism in Streptomyces glauciniger CGMCC 4 1858
Subsystem of EMBL GEMs Streptomyces glauciniger CGMCC 4 1858, a genome-scale metabolic model of Streptomyces glauciniger CGMCC 4 1858. It holds 6 reactions and 6 genes.
The model file names no subsystems; reactions are grouped by the subsystem or pathway that their identifiers have in BiGG, VMH, KEGG or MetaCyc, so a group may be only a fragment of its pathway.

1. Lysine oxygenase, EC 1.13.12.2
   L-Lysine + O2 -> CO2 + H+ + H2O + 5-Aminopentanamide  (cytosol)
   Genes: WP_089227806.1

2. APENTAMAH, EC 3.5.1.30
   H2O + 5-Aminopentanamide -> 5-Aminopentanoate + Ammonia  (cytosol)
   Genes: WP_089227805.1

3. 5-aminopentanoate:2-oxoglutarate aminotransferase, EC 2.6.1.48
   2-Oxoglutarate + 5-Aminopentanoate <-> L-Glutamate + 5-Oxopentanoate  (cytosol)
   Genes: WP_089222647.1

4. Glutarate-semialdehyde:NAD+ oxidoreductase, EC 1.2.1.20
   H2O + NAD+ + 5-Oxopentanoate -> 2 H+ + NADH + Glutarate  (cytosol)
   Genes: OIE69_RS09940 or WP_089225868.1

5. Glutaryl-CoA synthetase, EC 6.2.1.6
   ATP + CoA + Glutarate -> ADP + Phosphate + Glutaryl-CoA  (cytosol)

6. Glutaryl-CoA dehydrogenase (citosol), EC 1.3.99.7
   FAD + H+ + Glutaryl-CoA -> Crotonoyl-CoA + CO2 + FADH2  (cytosol)
   Genes: WP_089226248.1